Respiration in Haemophilus parainfluenzae HK2019
Subsystem of AGORA2 Haemophilus parainfluenzae HK2019, a genome-scale metabolic model of Haemophilus parainfluenzae HK2019, version 2.01. It holds 20 reactions and 8 genes.
Reactions are grouped by the subsystem they have in other AGORA2 strains.

1. ATP synthase (four protons for one ATP), periplasmatic
   ADP [cytoplasm] + 4 proton [periplasm] + hydrogenphosphate [cytoplasm] → ATP [cytoplasm] + Water [cytoplasm] + 3 proton [cytoplasm]

2. cytochrome oxidase bd (ubiquinol-8: 2 protons), periplasmatic
   2 proton [cytoplasm] + 0.5 O2 [cytoplasm] + Ubiquinol-8 [cytoplasm] → Water [cytoplasm] + 2 proton [periplasm] + Ubiquinone-8 [cytoplasm]

3. formate dehydrogenase (quinone-8: 2 protons), periplasmatic
   Formate [cytoplasm] + 3 proton [cytoplasm] + Ubiquinone-8 [cytoplasm] → Carbon dioxide [cytoplasm] + 2 proton [periplasm] + Ubiquinol-8 [cytoplasm]

4. Fe2 NAD oxidoreductase
   2 Fe2+ + proton + Nicotinamide adenine dinucleotide ⇌ 2 Fe3+ + Nicotinamide adenine dinucleotide - reduced  (cytoplasm)
   Genes: HMPREF1119_RS07710
   MetaNetX MNXR7459

5. flavin reductase (NAD), EC 1.5.1.36, 1.5.1.41
   proton + Nicotinamide adenine dinucleotide - reduced + Riboflavin → Nicotinamide adenine dinucleotide + Reduced riboflavin  (cytoplasm)
   Genes: HMPREF1119_RS03295
   MetaNetX MNXR82867

6. hydrogenase (ubiquinone-8: 2 protons), periplasmatic
   Hydrogen [cytoplasm] + 2 proton [cytoplasm] + Ubiquinone-8 [cytoplasm] → 2 proton [periplasm] + Ubiquinol-8 [cytoplasm]

7. NADH dehydrogenase (ubiquinone-8 ), EC 1.6.5.3
   proton + Nicotinamide adenine dinucleotide - reduced + Ubiquinone-8 → Nicotinamide adenine dinucleotide + Ubiquinol-8  (cytoplasm)
   Genes: HMPREF1119_RS03290 or WP_005698634.1
   MetaNetX MNXR83430

8. Respiratory nitrate reductase, periplasmic (Ubiquinol), periplasmatic
   Nitrate [periplasm] + Ubiquinol-8 [cytoplasm] → Water [periplasm] + Nitrite [periplasm] + Ubiquinone-8 [cytoplasm]

9. Ammonia-forming cytochrome c nitrite reductase, periplasmic (Menaquinol), periplasmatic
   2 proton [periplasm] + 3 Menaquinol 8 [cytoplasm] + Nitrite [periplasm] → 2 Water [periplasm] + 3 Menaquinone 8 [cytoplasm] + Ammonium [periplasm]

10. Hydrogenase (menaquinone8: 2 protons), periplasmatic
   Hydrogen [cytoplasm] + 2 proton [cytoplasm] + Menaquinone 8 [cytoplasm] → 2 proton [periplasm] + Menaquinol 8 [cytoplasm]

11. cytochrome oxidase bd (menaquinol-8: 2 protons), periplasmatic
   2 proton [cytoplasm] + Menaquinol 8 [cytoplasm] + 0.5 O2 [cytoplasm] → Water [cytoplasm] + 2 proton [periplasm] + Menaquinone 8 [cytoplasm]

12. NADH dehydrogenase (menaquinone-8 & 0 protons), EC 1.6.5.3
   proton + Menaquinone 8 + Nicotinamide adenine dinucleotide - reduced → Menaquinol 8 + Nicotinamide adenine dinucleotide  (cytoplasm)
   Genes: HMPREF1119_RS03290 or WP_005698634.1
   MetaNetX MNXR83428

13. Respiratory nitrate reductase, periplasmic (Menaquinol), periplasmatic
   Menaquinol 8 [cytoplasm] + Nitrate [periplasm] → Water [periplasm] + Menaquinone 8 [cytoplasm] + Nitrite [periplasm]

14. Ammonia-forming cytochrome c nitrite reductase, periplasmic (Ubiquinol), periplasmatic
   2 proton [periplasm] + Nitrite [periplasm] + 3 Ubiquinol-8 [cytoplasm] → 2 Water [periplasm] + Ammonium [periplasm] + 3 Ubiquinone-8 [cytoplasm]

15. Trimethylamine N-oxide reductase menaquinol 8 (extracellular) irreversible, periplasmatic
   proton [periplasm] + Menaquinol 8 [cytoplasm] + Trimethylamine N-oxide [periplasm] → Water [periplasm] + Menaquinone 8 [cytoplasm] + trimethylamine [periplasm]

16. Trimethylamine N-oxide reductase demethylmenaquinol 8 (extracellular), periplasmatic
   2-Demethylmenaquinol 8 [cytoplasm] + proton [periplasm] + Trimethylamine N-oxide [periplasm] ⇌ 2-Demethylmenaquinone 8 [cytoplasm] + Water [periplasm] + trimethylamine [periplasm]

17. Hydrogenase (Demethylmenaquinone-8: 2 protons), EC 1.12.99.6
   2-Demethylmenaquinone 8 + Hydrogen → 2-Demethylmenaquinol 8  (cytoplasm)
   Genes: HMPREF1119_RS09120 and HMPREF1119_RS09135
   MetaNetX MNXR69268

18. NADH dehydrogenase (demethylmenaquinone-8 & 0 protons), EC 1.6.5.3
   2-Demethylmenaquinone 8 + proton + Nicotinamide adenine dinucleotide - reduced → 2-Demethylmenaquinol 8 + Nicotinamide adenine dinucleotide  (cytoplasm)
   Genes: WP_005698634.1 or HMPREF1119_RS03290
   MetaNetX MNXR26765

19. Cytochrome c nitrite reductase, EC 1.7.2.2
   6 Ferricytochrome c + 2 Water + Ammonium ⇌ 6 Ferrocytochrome C + 8 proton + Nitrite  (cytoplasm)
   Genes: HMPREF1119_RS00780
   MetaNetX MNXR93873

20. sn-glycerol 3-phosphate:quinone oxidoreductase
   Glycerol 3-phosphate + Chinone ⇌ Dihydroxyacetone phosphate + Hydroquinone  (cytoplasm)
   Genes: WP_005699302.1

Genes: HMPREF1119_RS07710, HMPREF1119_RS03295, HMPREF1119_RS09120, HMPREF1119_RS09135, HMPREF1119_RS03290, WP_005698634.1, HMPREF1119_RS00780, WP_005699302.1